Reactions with no subsystem in Paraglaciecola psychrophila 170
Subsystem of EMBL GEMs Paraglaciecola psychrophila 170, a genome-scale metabolic model of Paraglaciecola psychrophila 170. It holds 21 reactions and 15 genes.

1. Alcohol dehydrogenase (propanol) (ALCD3), EC 1.1.1.202
   NAD+ + 1-Propanol ⇌ H+ + NADH + Propanal  (cytosol)
   Genes: WP_007634361.1

2. 4 carboxymuconolactone decarboxylase (CMLDC), EC 4.1.1.44
   4-Carboxymuconolactone → CO2 + H+ + 5-Oxo-4,5-dihydrofuran-2-acetate  (cytosol)

3. 3 hydroxyacyl CoA dehydratase  3 hydroxydodecanoyl CoA (ECOAH5_2)
   (S)-3-Hydroxydodecanoyl-CoA ⇌ H2O + Trans Dodec 2 enoyl CoA  (cytosol)
   Genes: WP_007641015.1

4. Flavodoxin reductase (NADPH) (FLDR), EC 1.19.1.1, 1.19.1.
   H+ + NADPH + Flavodoxin (oxidized) - obsolete → NADP+ + Flavodoxin (reduced) - obsolete  (cytosol)
   Genes: (WP_007635747.1 and WP_007643939.1) or (WP_007635952.1 and WP_007643939.1)

5. Glutaredoxin reductase (GRXR), EC 1.8.4.2
   Glutaredoxin (oxidized) + 2 Reduced glutathione → Glutaredoxin (reduced) + Oxidized glutathione  (cytosol)
   Genes: WP_007637071.1 or WP_007637780.1

6. SCYSSL (SCYSSL_1)
   2 Reduced glutathione + S-Sulfo-L-cysteine ⇌ L-Cysteine + Oxidized glutathione + H+ + Sulfite  (cytosol)

7. Biomass reaction (Growth)
   0.000215957 10-Formyltetrahydrofolate + 0.497466 L-Alanine + 0.000215957 S-Adenosyl-L-methionine + 0.286451 L-Arginine + 0.233442 L-Asparagine + 0.233442 L-Aspartate + 52.4155 ATP + 0.00504062 Calcium + 0.00504062 Chloride + 0.000557809 CoA + 9.68419e-05 Co2+ + 0.129292 CTP + 0.000686609 Cu2+ + 0.0886878 L-Cysteine + 0.0253397 DATP + 0.0261638 DCTP + 0.0261638 DGTP + 0.0253397 DTTP + 0.000215957 FAD + 0.00650293 Fe2+ + 0.00756142 Fe3+ + 0.254849 L-Glutamine + 0.254849 L-Glutamate + 0.59329 Glycine + 0.208303 GTP + 47.0666 H2O + 0.0917461 L-Histidine + 0.281354 L-Isoleucine + 0.189029 Potassium + 0.436303 L-Leucine + 0.332324 L-Lysine + 0.148832 L-Methionine + 0.00840103 Magnesium + 0.000215957 5,10-Methylenetetrahydrofolate + 0.000669178 Mn2+ + 9.68419e-05 Menaquinol 8 + 0.00177318 NAD+ + 0.000432883 NADP+ + 0.179414 L-Phenylalanine + 0.214074 L-Proline + 0.000215957 Pyridoxal 5'-phosphate + 0.000215957 Riboflavin + 0.208977 L-Serine + 0.004201 Sulfate + 0.000215957 5,6,7,8-Tetrahydrofolate + 0.000215957 Thiamine diphosphate + 0.245675 L-Threonine + 0.0550478 L-Tryptophan + 0.133541 L-Tyrosine + 0.0968419 Undecaprenyl-diphospho-N-acetylmuramoyl-(N-acetylglucosamine)-L-ala-D-glu-meso-2,6-diaminopimeloyl-D-ala-D-ala + 0.139553 UTP + 0.409798 L-Valine + 0.000330231 Zinc → 52.2462 ADP + 52.2462 H+ + 52.242 Phosphate + 0.749462 Diphosphate  (cytosol)

8. Glutathione peroxidase (GTHPe_1)
   Oxidized glutathione + 2 H2O ⇌ 2 Reduced glutathione + Hydrogen peroxide  (extracellular space)
   Genes: WP_007635509.1

9. 3 hydroxyacyl CoA dehydrogenase  acetoacetyl CoA (HACD1_2)
   Acetoacetyl-CoA + H+ + NADH ⇌ NAD+ + S 3 Hydroxybutyryl CoA  (cytosol)
   Genes: WP_007637671.1

10. 3 hydroxyacyl CoA dehydratase  3 hydroxybutanoyl CoA (ECOAH1_2)
   S 3 Hydroxybutyryl CoA ⇌ Crotonoyl-CoA + H2O  (cytosol)
   Genes: WP_007641015.1

11. IMP cyclohydrolase (ICH), EC 3.5.4.10
   5-Formamido-1-(5-phospho-D-ribosyl)imidazole-4-carboxamide → H2O + IMP  (cytosol)

12. Acetohydroxy acid isomeroreductase (KARA1i), EC 1.1.1.86
   (S)-2-Acetolactate + H+ + NADPH → (R)-2,3-Dihydroxy-3-methylbutanoate + NADP+  (cytosol)
   Genes: WP_007634259.1

13. 3-ketoacyl-CoA thiolase (KAT2), EC 2.3.1.9
   3-Oxohexanoyl-CoA + CoA → Acetyl-CoA + Butanoyl-CoA  (cytosol)
   Genes: WP_007634423.1 or WP_007636084.1 or WP_007643727.1

14. Hydroxymethylglutaryl CoA synthase (ir) (HMGCOASi), EC 2.3.3.10
   Acetoacetyl-CoA + Acetyl-CoA + H2O → CoA + H+ + Hydroxymethylglutaryl CoA  (cytosol)

15. 3-ketoacyl-CoA thiolase (KAT3), EC 2.3.1.9
   3-Oxooctanoyl-CoA + CoA → Acetyl-CoA + Hexanoyl-CoA (n-C6:0CoA)  (cytosol)
   Genes: WP_007636084.1 or WP_007643727.1

16. 3-ketoacyl-CoA thiolase (KAT4), EC 2.3.1.9
   3-Oxodecanoyl-CoA + CoA → Acetyl-CoA + Octanoyl-CoA (n-C8:0CoA)  (cytosol)
   Genes: WP_007636084.1 or WP_007643727.1

17. 3-ketoacyl-CoA thiolase (KAT5), EC 2.3.1.9
   3-Oxododecanoyl-CoA + CoA → Acetyl-CoA + Decanoyl-CoA (n-C10:0CoA)  (cytosol)
   Genes: WP_007636084.1 or WP_007643727.1

18. 3-ketoacyl-CoA thiolase (KAT6), EC 2.3.1.9
   3-Oxotetradecanoyl-CoA + CoA → Acetyl-CoA + Dodecanoyl-CoA (n-C12:0CoA)  (cytosol)
   Genes: WP_007636084.1 or WP_007643727.1

19. 3-ketoacyl-CoA thiolase (KAT7), EC 2.3.1.9
   3-Oxohexadecanoyl-CoA + CoA → Acetyl-CoA + Tetradecanoyl-CoA (n-C14:0CoA)  (cytosol)
   Genes: WP_007636084.1 or WP_007643727.1

20. Succinyldiaminopimelate transaminase (SDPTAi), EC 2.6.1.17
   L-Glutamate + N-Succinyl-2-L-amino-6-oxoheptanedioate → 2-Oxoglutarate + N-Succinyl-LL-2,6-diaminoheptanedioate  (cytosol)
   Genes: WP_007641362.1

21. Xylose isomerase (XYLI2i), EC 5.3.1.5
   D-Fructose → D-Glucose  (cytosol)
   Genes: WP_007636576.1

Genes: WP_007634361.1, WP_007641015.1, WP_007635747.1, WP_007643939.1, WP_007635952.1, WP_007637071.1, WP_007637780.1, WP_007635509.1, WP_007637671.1, WP_007634259.1, WP_007634423.1, WP_007636084.1, WP_007643727.1, WP_007641362.1, WP_007636576.1